A KEGG organism pathway
Organism: Salinivibrio proteolyticus (Prokaryotes > Bacteria > other Gammaproteobacteria > Salinivibrio)
Genes are placed on KEGG's reference pathway by orthology. The organism may not use every step.

Reactions:
  L-Leucine <=> 4-Methyl-2-oxopentanoate. L-Leucine + 2-Oxoglutarate <=> 4-Methyl-2-oxopentanoate + L-Glutamate (R01090, EC 2.6.1.42). Catalysed by branched-chain amino acid aminotransferase: ilvE (N7E60_13835).
  Enzyme N6-(dihydrolipoyl)lysine => Enzyme N6-(lipoyl)lysine. Enzyme N6-(dihydrolipoyl)lysine + NAD+ <=> Enzyme N6-(lipoyl)lysine + NADH + H+ (R07618, EC 1.8.1.4). Catalysed by dihydrolipoyl dehydrogenase: N7E60_01195, lpdA (N7E60_02375).
  2-Methylbut-2-enoyl-CoA => (2S,3S)-3-Hydroxy-2-methylbutanoyl-CoA. (2S,3S)-3-Hydroxy-2-methylbutanoyl-CoA <=> 2-Methylbut-2-enoyl-CoA + H2O (R04204, EC 4.2.1.17). Catalysed by 3-hydroxyacyl-CoA dehydrogenase / enoyl-CoA hydratase / 3-hydroxybutyryl-CoA epimerase: fadJ (N7E60_10570); 3-hydroxyacyl-CoA dehydrogenase / enoyl-CoA hydratase / 3-hydroxybutyryl-CoA epimerase / enoyl-CoA isomerase: fadB (N7E60_00080).
  (2S,3S)-3-Hydroxy-2-methylbutanoyl-CoA <=> 2-Methylacetoacetyl-CoA. (2S,3S)-3-Hydroxy-2-methylbutanoyl-CoA + NAD+ <=> 2-Methylacetoacetyl-CoA + NADH + H+ (R04203, EC 1.1.1.35). Catalysed by 3-hydroxyacyl-CoA dehydrogenase / enoyl-CoA hydratase / 3-hydroxybutyryl-CoA epimerase: fadJ; 3-hydroxyacyl-CoA dehydrogenase / enoyl-CoA hydratase / 3-hydroxybutyryl-CoA epimerase / enoyl-CoA isomerase: fadB.
  2-Methylacetoacetyl-CoA => Propanoyl-CoA + Acetyl-CoA. Propanoyl-CoA + Acetyl-CoA <=> CoA + 2-Methylacetoacetyl-CoA (R00927, EC 2.3.1.16). Catalysed by acetyl-CoA acyltransferase: fadA (N7E60_00075), fadI (N7E60_10575).
  Acetyl-CoA <=> Acetoacetyl-CoA. 2 Acetyl-CoA <=> CoA + Acetoacetyl-CoA (R00238, EC 2.3.1.16, 2.3.1.9). Catalysed by acetyl-CoA C-acetyltransferase: N7E60_03315; acetyl-CoA acyltransferase: fadA, fadI.
  2-Methylprop-2-enoyl-CoA => (S)-3-Hydroxyisobutyryl-CoA. 2-Methylprop-2-enoyl-CoA + H2O <=> (S)-3-Hydroxyisobutyryl-CoA (R04224, EC 4.2.1.17). Catalysed by 3-hydroxyacyl-CoA dehydrogenase / enoyl-CoA hydratase / 3-hydroxybutyryl-CoA epimerase: fadJ; 3-hydroxyacyl-CoA dehydrogenase / enoyl-CoA hydratase / 3-hydroxybutyryl-CoA epimerase / enoyl-CoA isomerase: fadB.
  3-Methylcrotonyl-CoA <=> 3-Hydroxyisovaleryl-CoA. 3-Hydroxyisovaleryl-CoA <=> 3-Methylcrotonyl-CoA + H2O (R04137, EC 4.2.1.17). Catalysed by 3-hydroxyacyl-CoA dehydrogenase / enoyl-CoA hydratase / 3-hydroxybutyryl-CoA epimerase: fadJ; 3-hydroxyacyl-CoA dehydrogenase / enoyl-CoA hydratase / 3-hydroxybutyryl-CoA epimerase / enoyl-CoA isomerase: fadB.
  Acetoacetate => Acetoacetyl-CoA. ATP + Acetoacetate + CoA <=> AMP + Diphosphate + Acetoacetyl-CoA (R01357, EC 6.2.1.16). Catalysed by acetoacetyl-CoA synthetase: N7E60_12975.
  L-Valine <=> 3-Methyl-2-oxobutanoic acid. L-Valine + 2-Oxoglutarate <=> 3-Methyl-2-oxobutanoic acid + L-Glutamate (R01214, EC 2.6.1.42). Catalysed by branched-chain amino acid aminotransferase: ilvE.
  L-Isoleucine <=> (S)-3-Methyl-2-oxopentanoic acid. L-Isoleucine + 2-Oxoglutarate <=> (S)-3-Methyl-2-oxopentanoic acid + L-Glutamate (R02199, EC 2.6.1.42). Catalysed by branched-chain amino acid aminotransferase: ilvE.

This pathway is Valine, leucine and isoleucine degradation - Salinivibrio proteolyticus.
KEGG pathway spro00280
Class: Metabolism > Amino acid metabolism
